MapMan bin: Protein biosynthesis > organelle machinery > plastidial ribosome > small ribosomal subunit proteome > component psPSRP3
Species: Saccharum spontaneum
Database: MapMan bin assignment (PLAZA 5.0)
Identifier: 17.7.2.2.23
Parent bin: Protein biosynthesis > organelle machinery > plastidial ribosome > small ribosomal subunit proteome

Genes assigned to this bin (4):
- Sspon.05G0009870-4D
- Sspon.05G0009870-1A
- Sspon.05G0009870-2B
- Sspon.05G0009870-3C
